Organism: Beta vulgaris subsp. vulgaris
Source: MapMan bin assignment (MapMan store resource 534)

Genes assigned to this bin (1):
- bv6_137640_emrc

MapMan bin: Protein biosynthesis > organelle machinery > mitochondrial ribosome biogenesis > large ribosomal subunit proteome > component mL103
Identifier: 17.6.1.2.39
Parent bin: Protein biosynthesis > organelle machinery > mitochondrial ribosome biogenesis > large ribosomal subunit proteome
